Pathway: Two-component system - Thermogutta terrifontis
KEGG pathway ttf02020
Organism: Thermogutta terrifontis (Prokaryotes > Bacteria > Planctomycetota > Thermogutta)
Derived from the reference map by orthology, which does not show that the pathway is active here.
Class: Environmental Information Processing > Signal transduction

[Interactions and regulation (reference wiring, genes placed by orthology)]
Orthophosphate is linked to THTE_1870 [phoR]/THTE_2637 [phoR] (relation type not given).
THTE_1870 [phoR]/THTE_2637 [phoR] activates THTE_2636 [phoB1] by phosphorylation.
THTE_2636 [phoB1] induces expression of THTE_0405 [ALP] and THTE_1489 [phoD].
THTE_3416 [glnD] activates THTE_3414 [glnB]/THTE_3495 [glnB].
Zinc cation/Lead is linked to THTE_0853 [zraS]/THTE_3182 [zraS] (relation type not given).
THTE_0853 [zraS]/THTE_3182 [zraS] activates THTE_0854 [zraR] by phosphorylation.
THTE_2858 [glnG] induces expression of THTE_1580 [glnA].
The complex of THTE_4282 [cheA] + THTE_0958 [mcp] group (THTE_0958 [mcp], THTE_1366 [mcp], THTE_2817 [mcp], THTE_3318 [mcp]) + THTE_0368 [cheW]/THTE_0957 [cheW] activates THTE_2414 [cheY]/THTE_2784 [cheY], THTE_1308 [cheB] and THTE_3749 [cheV] by phosphorylation.
THTE_1308 [cheB] inhibits THTE_0958 [mcp] group by demethylation.
THTE_0366 [cheR] activates THTE_0958 [mcp] group by methylation.
THTE_1131 [flgM] inhibits THTE_1123 [fliA].

[Genes]
THTE_1870: Phosphate regulon sensor protein PhoR (SphS) [K07636; EC 2.7.13.3]
THTE_2637: Phosphate regulon sensor protein PhoR (SphS) [K07636; EC 2.7.13.3]
THTE_2636: Two-component response regulator SA14-24 [K07658]
THTE_0405: Alkaline phosphatase [K01077; EC 3.1.3.1]
THTE_1489: Phosphodiesterase/alkaline phosphatase D-like protein [K01113; EC 3.1.3.1]
THTE_1878: Phosphate ABC transporter, periplasmic phosphate-binding protein PstS [K02040]
THTE_0544: HtrA protease/chaperone protein [K04771; EC 3.4.21.107]
THTE_0726: HtrA protease/chaperone protein [K04771; EC 3.4.21.107]
THTE_1351: HtrA protease/chaperone protein [K04771; EC 3.4.21.107]
THTE_1486: serine protease [K04771; EC 3.4.21.107]
THTE_2160: HtrA protease/chaperone protein [K04771; EC 3.4.21.107]
THTE_2496: serine protease [K04771; EC 3.4.21.107]
THTE_2989: HtrA protease/chaperone protein [K04771; EC 3.4.21.107]
THTE_3712: HtrA protease/chaperone protein [K04771; EC 3.4.21.107]
THTE_3773: putative Co/Zn/Cd efflux system membrane fusion protein [K07798]
THTE_3774: Cobalt-zinc-cadmium resistance protein CzcA, Cation efflux system protein CusA [K07787]
THTE_3850: Flagellin protein FlaA [K02406]
THTE_3852: Flagellin protein FlaA [K02406]
THTE_1123: RNA polymerase sigma factor for flagellar operon [K02405]
THTE_1105: Flagellar motor rotation protein MotA [K02556]
THTE_1167: Heme A synthase, cytochrome oxidase biogenesis protein Cox15-CtaA [K02259; EC 1.17.99.9]
THTE_1998: Chromosomal replication initiator protein DnaA [K02313]
THTE_4505: Chromosomal replication initiator protein DnaA [K02313]
THTE_0885: ABC transporter, ATP-binding protein [K09697; EC 7.2.2.4]
THTE_0884: Na+ ABC transporter permease protein [K09696]
THTE_1886: Oxalate/formate antiporter [K08177]
THTE_1509: Respiratory nitrate reductase alpha chain [K00370; EC 1.7.5.1, 1.7.99.-]
THTE_1508: Respiratory nitrate reductase beta chain [K00371; EC 1.7.5.1, 1.7.99.-]
THTE_1673: Carbon storage regulator [K03563]
THTE_3720: Carbon storage regulator [K03563]
THTE_3847: Carbon storage regulator [K03563]
THTE_0446: hypothetical protein [K02651]
THTE_4007: Flp pilus assembly protein, pilin Flp [K02651]
THTE_1016: Flp pilus assembly protein RcpC/CpaB [K02279]
THTE_4002: Flp pilus assembly protein RcpC/CpaB [K02279]
THTE_4001: Type II/IV secretion system secretin RcpA/CpaC, associated with Flp pilus assembly [K02280]
THTE_4205: Type II/IV secretion system secretin RcpA/CpaC, associated with Flp pilus assembly [K02280]
THTE_4000: Type II/IV secretion system ATPase TadZ/CpaE, associated with Flp pilus assembly [K02282]
THTE_1017: Type II/IV secretion system ATP hydrolase TadA/VirB11/CpaF, TadA subfamily [K02283; EC 7.4.2.8]
THTE_1022: Type II/IV secretion system ATP hydrolase TadA/VirB11/CpaF, TadA subfamily [K02283; EC 7.4.2.8]
THTE_1258: Type II/IV secretion system ATP hydrolase TadA/VirB11/CpaF, TadA subfamily [K02283; EC 7.4.2.8]
THTE_2240: Type II/IV secretion system ATP hydrolase TadA/VirB11/CpaF, TadA subfamily [K02283; EC 7.4.2.8]
THTE_1018: Flp pilus assembly protein TadB [K12510]
THTE_1023: Flp pilus assembly protein TadB [K12510]
THTE_1259: Flp pilus assembly protein TadB [K12510]
THTE_1019: Type II/IV secretion system protein TadC, associated with Flp pilus assembly [K12511]
THTE_1024: Type II/IV secretion system protein TadC, associated with Flp pilus assembly [K12511]
THTE_1260: Type II/IV secretion system protein TadC, associated with Flp pilus assembly [K12511]
THTE_3416: [Protein-PII] uridylyltransferase [K00990; EC 2.7.7.59]
THTE_3414: Nitrogen regulatory protein P-II [K04751]
THTE_3495: Nitrogen regulatory protein P-II [K04751]
THTE_2858: Response regulator of zinc sigma-54-dependent two-component system [K07712]
THTE_1580: Glutamine synthetase type I [K01915; EC 6.3.1.2]
THTE_0853: sensor histidine kinase [K07709; EC 2.7.13.3]
THTE_3182: Sensor protein of zinc sigma-54-dependent two-component system [K07709; EC 2.7.13.3]
THTE_0854: Response regulator of zinc sigma-54-dependent two-component system [K07713]
THTE_3183: Response regulator of zinc sigma-54-dependent two-component system [K07714]
THTE_3994: RNA polymerase sigma-54 factor RpoN [K03092]
THTE_0258: Response regulator of zinc sigma-54-dependent two-component system [K19641]
THTE_0366: Chemotaxis protein methyltransferase CheR [K00575; EC 2.1.1.80]
THTE_0958: Methyl-accepting chemotaxis protein [K03406]
THTE_1366: Methyl-accepting chemotaxis protein [K03406]
THTE_2817: Methyl-accepting chemotaxis protein [K03406]
THTE_3318: Methyl-accepting chemotaxis protein [K03406]
THTE_0368: Positive regulator of CheA protein activity (CheW) [K03408]
THTE_0957: Positive regulator of CheA protein activity (CheW) [K03408]
THTE_4282: Signal transduction histidine kinase CheA [K03407; EC 2.7.13.3]
THTE_2414: Chemotaxis regulator - transmits chemoreceptor signals to flagelllar motor components CheY [K03413]
THTE_2784: Chemotaxis regulator - transmits chemoreceptor signals to flagelllar motor components CheY [K03413]
THTE_1308: Chemotaxis response regulator protein-glutamate methylesterase CheB [K03412; EC 3.1.1.61, 3.5.1.44]
THTE_3749: Chemotaxis protein CheV [K03415]
THTE_2847: Outer membrane efflux protein [K12340]
THTE_2502: Capsular polysaccharide biosynthesis [K01991]
THTE_4172: Capsule polysaccharide export protein [K01991]
THTE_4399: Capsular polysaccharide biosynthesis [K01991]
THTE_2341: UDP-N-acetylglucosamine 2-epimerase [K01791; EC 5.1.3.14]
THTE_0890: Endoglucanase [K01179; EC 3.2.1.4]
THTE_1171: Endoglucanase [K01179; EC 3.2.1.4]
THTE_3688: Endoglucanase [K01179; EC 3.2.1.4]
THTE_1131: hypothetical protein [K02398]
